Vancomycin resistance - Dorea longicatena
KEGG pathway dlo01502
Organism: Dorea longicatena (Prokaryotes > Bacteria > Clostridia > Dorea)
The steps and any description are KEGG's general ones. This genome's genes are matched to them by orthology.
Class: Human Diseases > Drug resistance: antimicrobial

Vancomycin (VCM) is a glycopeptide antibiotic agent that inhibits the synthesis of peptidolgycan in the production of bacterial cell walls. It is active in most Gram-positive bacteria and acts by binding to the D-Ala-D-Ala C-terminus of pentapeptide, thus blocking the addition of subunits to the peptidoglycan backbone. The resistance to VCM was first described among enterococci in the late 1980s in Europe. Subsequently, vancomycin-resistant enteococci (VRE) have been observed in many countries. The genes encoding resistance are carried on plasmids that can tranfer themselves from cell to cell and on tranponsons that can jump from plamids to the chromosome. Up to now, at least six resistance operon types are characterized, namely VanA, VanB, VanC, VanD, VanE and VanG. The VanA and VanB operons are detected on plasmids or in the chromosome, whereas the rest are found in the chromosome. In addition, Streptomyces, which is non-pathogenic, non-glycopeptide-producing actinomycete, also shows high-level resistance to VCM. In Streptomyces, novel genes (vanK and vanJ) are characterized with no counterparts found in the resistance clusters of pathogenic bacteria. The expression of vancomycin resistance pathway is induced by the VanS-VanR two component system, and D-Ala-D-Lac or D-Ala-D-Ser dipsipeptides are formed in place of D-Ala-D-Ala dipeptide. Thus, VCM cannot bind to pentadepsipeptide[D-Lac] or pentadepsipeptide[D-Ser]. The D-Ala-D-Lac variation shows high levels of resistance to VCM, especially in VanA type, wheras the D-Ala-D-Ser variation shows low levels of resistance. The modified pepidoglycan can interact with cross-linking enzymes (PBPs), thus cell wall is successfully formed.

Interactions and regulation (reference wiring, genes placed by orthology):
* Key: -> activation, -| inhibition, => induced expression, =| repressed expression, --- binding, -+- dissociation, ..> indirect effect, -/- lost interaction, ... state change.
* Vancomycin is linked to K5I24_13160 [vanSB] (relation type not given)
* K5I24_13160 [vanSB] -> vanR/K5I24_13155 [vanRB] (phosphorylation)

Genes:
* K5I24_13160: HAMP domain-containing histidine kinase [K18345; EC 2.7.13.3]
* K5I24_13155: response regulator transcription factor [K18344]
* vanR (K5I24_09375): VanR-ABDEGLN family response regulator transcription factor [K18349]
* K5I24_08755: D-alanine--D-alanine ligase [K01921; EC 6.3.2.4]
* alr (K5I24_01890): alanine racemase [K01775; EC 5.1.1.1]
* K5I24_08760: UDP-N-acetylmuramoyl-tripeptide--D-alanyl-D-alanine ligase [K01929; EC 6.3.2.10]
* mraY (K5I24_03470): phospho-N-acetylmuramoyl-pentapeptide-transferase [K01000; EC 2.7.8.13]
* K5I24_10555: undecaprenyldiphospho-muramoylpentapeptide beta-N-acetylglucosaminyltransferase [K02563; EC 2.4.1.227]
